Organism: Carpinus fangiana
Source: MapMan bin assignment (PLAZA 5.0)

Subgroup 1 (1):
Cfa019489

MapMan bin: Coenzyme metabolism > prenylquinone biosynthesis > solanesyl diphosphate synthase activities
Identifier: 7.8.2
Parent bin: Coenzyme metabolism > prenylquinone biosynthesis
Child terms with annotated genes: Coenzyme metabolism > prenylquinone biosynthesis > solanesyl diphosphate synthase activities > solanesyl diphosphate synthase (SPS1/2) (1)
